Organism: Epilithonimonas xixisoli. Proteins placed by automatic annotation (unreviewed entries).

Sub-pathway: IMP from 5-formamido-1-(5-phospho-D-ribosyl)imidazole-4-carboxamide
Step 1 of 1: IMP cyclohydrolase (EC 3.5.4.10); phosphoribosylaminoimidazolecarboxamide formyltransferase (EC 2.1.2.3). Genes: purH (B0I22_1294, A0A4R8IJF0)
  IMP + H2O = 5-formamido-1-(5-phospho-D-ribosyl)imidazole-4-carboxamide [RHEA:18445]
  (6R)-10-formyltetrahydrofolate + 5-amino-1-(5-phospho-beta-D-ribosyl)imidazole-4-carboxamide = 5-formamido-1-(5-phospho-D-ribosyl)imidazole-4-carboxamide + (6S)-5,6,7,8-tetrahydrofolate [RHEA:22192]

Sub-pathway: N(1)-(5-phospho-D-ribosyl)glycinamide from 5-phospho-alpha-D-ribose 1-diphosphate
Step 1 of 2: amidophosphoribosyltransferase (EC 2.4.2.14). Genes: purF (B0I22_0825, A0A4R8I9B5)
  5-phospho-beta-D-ribosylamine + L-glutamate + diphosphate = 5-phospho-alpha-D-ribose 1-diphosphate + L-glutamine + H2O [RHEA:14905]
Step 2 of 2: phosphoribosylamine--glycine ligase (EC 6.3.4.13). Genes: purD (B0I22_3193, A0A4R8I492)
  5-phospho-beta-D-ribosylamine + glycine + ATP = N(1)-(5-phospho-beta-D-ribosyl)glycinamide + ADP + phosphate + H(+) [RHEA:17453]

Sub-pathway: N(2)-formyl-N(1)-(5-phospho-D-ribosyl)glycinamide from N(1)-(5-phospho-D-ribosyl)glycinamide (10-formyl THF route)
Step 1 of 1: phosphoribosylglycinamide formyltransferase 1 (EC 2.1.2.2). Genes: purN (B0I22_1295, A0A4R8IBN2)
  N(1)-(5-phospho-beta-D-ribosyl)glycinamide + (6R)-10-formyltetrahydrofolate = N(2)-formyl-N(1)-(5-phospho-beta-D-ribosyl)glycinamide + (6S)-5,6,7,8-tetrahydrofolate + H(+) [RHEA:15053]

Sub-pathway: 5-amino-1-(5-phospho-D-ribosyl)imidazole from N(2)-formyl-N(1)-(5-phospho-D-ribosyl)glycinamide
Step 2 of 2: phosphoribosylformylglycinamidine cyclo-ligase (EC 6.3.3.1). Genes: purM (B0I22_1296, A0A4R8IJP9)
  2-formamido-N(1)-(5-O-phospho-beta-D-ribosyl)acetamidine + ATP = 5-amino-1-(5-phospho-beta-D-ribosyl)imidazole + ADP + phosphate + H(+) [RHEA:23032]

Sub-pathway: 5-amino-1-(5-phospho-D-ribosyl)imidazole-4-carboxylate from 5-amino-1-(5-phospho-D-ribosyl)imidazole (N5-CAIR route)
Step 1 of 2: 5-(carboxyamino)imidazole ribonucleotide synthase (EC 6.3.4.18). Genes: purK (B0I22_1369, A0A4R8IF98)
  5-amino-1-(5-phospho-beta-D-ribosyl)imidazole + hydrogencarbonate + ATP = 5-carboxyamino-1-(5-phospho-D-ribosyl)imidazole + ADP + phosphate + 2 H(+) [RHEA:19317]
Step 2 of 2: 5-(carboxyamino)imidazole ribonucleotide mutase (EC 5.4.99.18). Genes: purE (B0I22_1363, A0A4R8IC29)
  5-carboxyamino-1-(5-phospho-D-ribosyl)imidazole + H(+) = 5-amino-1-(5-phospho-D-ribosyl)imidazole-4-carboxylate [RHEA:13193]

Sub-pathway: 5-amino-1-(5-phospho-D-ribosyl)imidazole-4-carboxamide from 5-amino-1-(5-phospho-D-ribosyl)imidazole-4-carboxylate
Step 1 of 2: phosphoribosylaminoimidazolesuccinocarboxamide synthase (EC 6.3.2.6). Genes: purC (B0I22_0824, A0A4V6QBS2)
  5-amino-1-(5-phospho-D-ribosyl)imidazole-4-carboxylate + L-aspartate + ATP = (2S)-2-[5-amino-1-(5-phospho-beta-D-ribosyl)imidazole-4-carboxamido]succinate + ADP + phosphate + 2 H(+) [RHEA:22628]
Step 2 of 2: adenylosuccinate lyase (EC 4.3.2.2). Genes: B0I22_1071 (A0A4R8IBF9)
  (2S)-2-[5-amino-1-(5-phospho-beta-D-ribosyl)imidazole-4-carboxamido]succinate = 5-amino-1-(5-phospho-beta-D-ribosyl)imidazole-4-carboxamide + fumarate [RHEA:23920]
  N(6)-(1,2-dicarboxyethyl)-AMP = fumarate + AMP [RHEA:16853]

Sub-pathway: formate from 10-formyl-5,6,7,8-tetrahydrofolate
Step 1 of 1: formyltetrahydrofolate deformylase (EC 3.5.1.10). Genes: purU (B0I22_1218, A0A4R8IAB2)
  (6R)-10-formyltetrahydrofolate + H2O = (6S)-5,6,7,8-tetrahydrofolate + formate + H(+) [RHEA:19833]

Pathway: IMP biosynthesis via de novo pathway (purine metabolism) in Epilithonimonas xixisoli.
